Translation factors in Singulisphaera acidiphila DSM 18658

Genome GCF_000242455.2 (Planctomycetota); 12 of 21 orthologous groups present.

- SUI1, Translation initiation factor 1 (eIF-1/SUI1) (COG0023): SINAC_RS23965 (WP_015248148.1, 117 aa)
- TufA, Translation elongation factor EF-Tu, a GTPase (COG0050): SINAC_RS02490 (WP_015244129.1, 403 aa)
- Pth, Peptidyl-tRNA hydrolase (COG0193; EC 3.1.1.29): SINAC_RS04050 (WP_020465911.1, 193 aa)
  an N-acyl-L-alpha-aminoacyl-tRNA + H2O = an N-acyl-L-amino acid + a tRNA + H(+)
- PrfA, Protein chain release factor RF1 (COG0216): SINAC_RS15490 (WP_015246579.1, 355 aa)
- Efp, Translation elongation factor P (EF-P)/translation initiation factor 5A (eIF-5A) (COG0231): SINAC_RS08455 (WP_015245266.1, 189 aa), SINAC_RS30365 (WP_015249384.1, 187 aa)
- Tsf, Translation elongation factor EF-Ts (COG0264): SINAC_RS27405 (WP_015248820.1, 203 aa)
- InfC, Translation initiation factor IF-3 (COG0290): SINAC_RS04810 (WP_026011950.1, 167 aa)
- InfA, Translation initiation factor IF-1 (COG0361): SINAC_RS24055 (WP_015248164.1, 72 aa)
- FusA, Translation elongation factor EF-G, a GTPase (COG0480): SINAC_RS02375 (WP_015244108.1, 702 aa), SINAC_RS12945 (WP_015246094.1, 687 aa), SINAC_RS31645 (WP_015249624.1, 693 aa)
- InfB, Translation initiation factor IF-2, a GTPase (COG0532): SINAC_RS27005 (WP_244884901.1, 841 aa)
- PrfB, Protein chain release factor PrfB (COG1186): SINAC_RS05695 (WP_015244732.1, 370 aa), SINAC_RS14835 (WP_015246457.1, 139 aa), SINAC_RS27125 (WP_015248770.1, 171 aa)
- eRF1, Peptide chain release factor 1 (eRF1) (COG1503): SINAC_RS36000 (WP_015250460.1, 395 aa)
Not found in this genome: SUI2 (COG1093), GCD2 (COG1184), GCD7 (COG1601), TIF6 (COG1976), EFB1 (COG2092), SelB (COG3276), PrfC (COG4108), TEF1 (COG5256), GCD11 (COG5257)
